Transport, extracellular in Mycobacterium fortuitum CT6
Subsystem of EMBL GEMs Mycobacterium fortuitum CT6, a genome-scale metabolic model of Mycobacterium fortuitum CT6. It holds 30 reactions and 25 genes.
The model file names no subsystems; reactions are grouped by the subsystem or pathway that their identifiers have in BiGG, VMH, KEGG or MetaCyc, so a group may be only a fragment of its pathway.

reaction | equation | compartment | EC | gene rule | PMID
ACALDt: Acetaldehyde reversible transport | Acetaldehyde [extracellular space] ⇌ Acetaldehyde [cytosol] | several | - | none (spontaneous) | -
ALAt2r: L alanine reversible transport via proton symport | L-Alanine [extracellular space] + H+ [extracellular space] ⇌ L-Alanine [cytosol] + H+ [cytosol] | several | - | WP_054602414.1 | -
ARGt2r: L arganine reversible transport via proton symport | L-Arginine [extracellular space] + H+ [extracellular space] → L-Arginine [cytosol] + H+ [cytosol] | several | - | WP_054601685.1 | -
ARGt5r: ARGtiDF | L-Arginine [extracellular space] ⇌ L-Arginine [cytosol] | several | - | WP_054601436.1 | -
BZt: Benzoate transport (diffusion) | Benzoate [extracellular space] ⇌ Benzoate [cytosol] | several | - | none (spontaneous) | -
CAATPS | ATP [cytosol] + 2 Calcium [cytosol] + H2O [cytosol] → ADP [cytosol] + Phosphate [cytosol] + 2 Calcium [extracellular space] + H+ [extracellular space] | several | - | WP_081015494.1 | -
CADVt: Lysine/Cadaverine antiporter | 1,5-Diaminopentane [cytosol] + H+ [extracellular space] + L-Lysine [extracellular space] → H+ [cytosol] + L-Lysine [cytosol] + 1,5-Diaminopentane [extracellular space] | several | - | - | -
LYSt5r: LYStiDF | L-Lysine [extracellular space] ⇌ L-Lysine [cytosol] | several | - | WP_054601436.1 | -
CO2t: CO2 transporter via diffusion | CO2 [extracellular space] ⇌ CO2 [cytosol] | several | - | none (spontaneous) | -
DADNt2: Deoxyadenosine transport in via proton symport | Deoxyadenosine [extracellular space] + H+ [extracellular space] → Deoxyadenosine [cytosol] + H+ [cytosol] | several | - | WP_054602749.1 | -
GLCt2: D-glucose transport in via proton symport | D-Glucose [extracellular space] + H+ [extracellular space] → D-Glucose [cytosol] + H+ [cytosol] | several | - | WP_003883860.1 | -
GLYt2r: Glycine reversible transport via proton symport | Glycine [extracellular space] + H+ [extracellular space] ⇌ Glycine [cytosol] + H+ [cytosol] | several | - | WP_054602414.1 | -
GSNt2: Guanosine transport in via proton symport | Guanosine [extracellular space] + H+ [extracellular space] → Guanosine [cytosol] + H+ [cytosol] | several | - | WP_054602749.1 | -
GUAt2r: Guanine reversible transport via proton symport | Guanine [extracellular space] + H+ [extracellular space] → Guanine [cytosol] + H+ [cytosol] | several | - | WP_054600915.1 | -
H2Ot: H2O transport via diffusion | H2O [extracellular space] ⇌ H2O [cytosol] | several | - | aqpZ [WP_003884004_1] (can also be spontaneous) | -
H2St | Hydrogen sulfide [extracellular space] ⇌ Hydrogen sulfide [cytosol] | several | - | none (spontaneous) | -
HXANt2r: Hypoxanthine reversible transport via proton symport | H+ [extracellular space] + Hypoxanthine [extracellular space] → H+ [cytosol] + Hypoxanthine [cytosol] | several | - | WP_054600915.1 | -
Kt2r: Potassium reversible transport  via proton symport | H+ [extracellular space] + Potassium [extracellular space] → H+ [cytosol] + Potassium [cytosol] | several | - | WP_054602972.1 | -
LYSt2r: L lysine reversible transport via proton symport | H+ [extracellular space] + L-Lysine [extracellular space] → H+ [cytosol] + L-Lysine [cytosol] | several | - | WP_054603475.1 | -
MELIBt2: Melibiose transport in via symport | H+ [extracellular space] + Melibiose [extracellular space] → H+ [cytosol] + Melibiose [cytosol] | several | - | - | -
NAt3_1: Sodium proton antiporter  HNA is 11 | Sodium [cytosol] + H+ [extracellular space] → H+ [cytosol] + Sodium [extracellular space] | several | - | OF855_RS10360 [WP_003881361_1] or OF855_RS04470 [WP_004571477_1] or WP_004571478.1 or WP_004571482.1 or WP_054601060.1 or WP_054601156.1 or WP_054603583.1 or WP_054603967.1 | -
NH4t: Ammonia reversible transport | Ammonium [extracellular space] ⇌ Ammonium [cytosol] | several | - | OF855_RS11630 [WP_054604070_1] (can also be spontaneous) | -
O2t: O2 transport  diffusion | O2 [extracellular space] ⇌ O2 [cytosol] | several | - | none (spontaneous) | -
PNTOt2: Pantothenate reversible transport via proton symport | H+ [extracellular space] + (R)-Pantothenate [extracellular space] ⇌ H+ [cytosol] + (R)-Pantothenate [cytosol] | several | - | OF855_RS22885 [WP_054603057_1] | -
PROt2r: L proline reversible transport via proton symport | H+ [extracellular space] + L-Proline [extracellular space] ⇌ H+ [cytosol] + L-Proline [cytosol] | several | - | WP_054602663.1 or WP_054603998.1 | -
SPMDt3: Spermidine transport out via proton antiport | Spermidine [cytosol] + H+ [extracellular space] → H+ [cytosol] + Spermidine [extracellular space] | several | - | WP_054601833.1 | -
SUCCt2r: Succinate transport via proton symport | H+ [extracellular space] + Succinate [extracellular space] ⇌ H+ [cytosol] + Succinate [cytosol] | several | - | WP_054603128.1 | -
XTSNt2: Xanthosine transport in via proton symport | H+ [extracellular space] + Xanthosine [extracellular space] ⇌ H+ [cytosol] + Xanthosine [cytosol] | several | - | WP_054602749.1 | -
ORNt: Ornithine transport via diffusion | Ornithine [extracellular space] ⇌ Ornithine [cytosol] | several | - | WP_054601436.1 | -
PTRCORNt7: Putrescine/ornithine antiporter | Ornithine [cytosol] + Putrescine [extracellular space] ⇌ Putrescine [cytosol] + Ornithine [extracellular space] | several | - | WP_054603061.1 | -

Genes: WP_054602414.1, WP_054601685.1, WP_054601436.1, WP_081015494.1, WP_054602749.1, WP_003883860.1, WP_054600915.1, aqpZ, WP_054602972.1, WP_054603475.1, OF855_RS10360, OF855_RS04470, WP_004571478.1, WP_004571482.1, WP_054601060.1, WP_054601156.1, WP_054603583.1, WP_054603967.1, OF855_RS11630, OF855_RS22885, WP_054602663.1, WP_054603998.1, WP_054603061.1, WP_054601833.1, WP_054603128.1